Organism: Beta vulgaris subsp. vulgaris
Source: MapMan bin assignment (MapMan store resource 534)

Genes assigned to this bin (2):
- bv3_050140_hcdt
- bv_027260_azss

MapMan bin: Protein modification > lipidation > N-terminal myristoylation > N-myristoyltransferase
Identifier: 18.3.1.1
Parent bin: Protein modification > lipidation > N-terminal myristoylation
